Organism: Fontisphaera persica B-154, genome GCF_024832785.1 (Verrucomicrobiota); 3 of 24 orthologous groups of one pathway present.

- CysG, Uroporphyrinogen-III C-methyltransferase (COG0007; EC 2.1.1.107): NXS98_RS17340 (WP_283846314.1, 512 aa)
- PduO, Cob(II)alamin adenosyltransferase (COG2096; EC 2.5.1.17): NXS98_RS11115 (WP_283845048.1, 184 aa)
- SirB, Sirohydrochlorin ferrochelatase (COG2138; EC 4.99.1.3): NXS98_RS17490 (WP_283846347.1, 283 aa)
Not found in this genome: CobF (COG2243), CobJ (COG1010), CobM (COG2875), CobK (COG2099), CobL (COG2241), CobL (COG2242), CobH (COG2082), CobB (COG1797), CobN (COG1429), CobT2 (COG4547), BtuR (COG2109), CobQ (COG1492), CbiB (COG1270), CobY (COG2266), CobU (COG2087), CobS (COG0368), CbiK (COG4822), CbiG (COG2073), CbiD (COG1903), CobT (COG2038), CbiZ (COG1865)

Pathway or system: Cobalamine/B12 biosynthesis.
